Organism: Methanococcus vannielii SB. Proteins placed by automatic annotation (unreviewed entries).

Other members. Genes: thyA (Mevan_0689, A6UQ23)

Pathway: dTTP biosynthesis (pyrimidine metabolism) in Methanococcus vannielii SB.
